UMP biosynthesis via de novo pathway in Acinetobacter baumannii

Class: Pyrimidine metabolism. Proteins placed by automatic annotation (unreviewed entries).

Sub-pathway: (S)-dihydroorotate from bicarbonate
Step 1 of 3: carbamoyl-phosphate synthase (glutamine-hydrolyzing) (EC 6.3.5.5); glutaminase (EC 3.5.1.2). Genes: carA (ABUW_0894, A0A0D5YF99)
  hydrogencarbonate + L-glutamine + 2 ATP + H2O = carbamoyl phosphate + L-glutamate + 2 ADP + phosphate + 2 H(+) [RHEA:18633]
  L-glutamine + H2O = L-glutamate + NH4(+) [RHEA:15889]
Step 1 of 3: carbamoyl-phosphate synthase (glutamine-hydrolyzing) (EC 6.3.5.5); carbamoyl-phosphate synthase (ammonia) (EC 6.3.4.16). Genes: carB (ABUW_0893, A0A081H230)
  hydrogencarbonate + L-glutamine + 2 ATP + H2O = carbamoyl phosphate + L-glutamate + 2 ADP + phosphate + 2 H(+) [RHEA:18633]
  hydrogencarbonate + NH4(+) + 2 ATP = carbamoyl phosphate + 2 ADP + phosphate + 2 H(+) [RHEA:18029]
Step 2 of 3: aspartate carbamoyltransferase (EC 2.1.3.2). Genes: pyrB (ABUW_2732, A0A0D5YKH2)
  carbamoyl phosphate + L-aspartate = N-carbamoyl-L-aspartate + phosphate + H(+) [RHEA:20013]
Step 3 of 3: dihydroorotase (EC 3.5.2.3). Genes: pyrC (ABUW_2825, A0A0D5YL65)
  (S)-dihydroorotate + H2O = N-carbamoyl-L-aspartate + H(+) [RHEA:24296]

Sub-pathway: orotate from (S)-dihydroorotate (quinone route)
Step 1 of 1: dihydroorotate dehydrogenase (quinone) (EC 1.3.5.2). Genes: pyrD (ABUW_1444, A0A059ZKK0)
  (S)-dihydroorotate + a quinone = orotate + a quinol [RHEA:30187]

Sub-pathway: UMP from orotate
Step 1 of 2: orotate phosphoribosyltransferase (EC 2.4.2.10). Genes: pyrE (ABUW_0142, A0A0D5YCC6)
  orotidine 5'-phosphate + diphosphate = orotate + 5-phospho-alpha-D-ribose 1-diphosphate [RHEA:10380]
Step 2 of 2: orotidine-5'-phosphate decarboxylase (EC 4.1.1.23). Genes: pyrF (ABUW_2239, A0A0D5YI61)
  orotidine 5'-phosphate + H(+) = UMP + CO2 [RHEA:11596]
